Target: KLF13
Organism: Homo sapiens
Evidence: text mining, prediction, high-throughput screens or automatic expansion of pathway diagrams; not curated as such by hand
Identifier: Q9Y2Y9
Protein name: Krueppel-like factor 13

Text-mined or predicted regulation:
- KLF13 (Krueppel-like factor 13) induces transcription of KLF13 [ExTRI, ReMap, DoRothEA confidence D; PMID 17245133, 17513757]
- SP1 (Transcription factor Sp1) induces transcription of KLF13 [ExTRI, ReMap, DoRothEA confidence D; PMID 11477107]
- Transcription factors without a cited paper, each regulates transcription of KLF13: ATF1, ATF7, BCL11A, BHLHE40, CEBPD, CREM, E2F6, EBF1, ELF1, HMGN3, HNF4G, MAZ, MEF2A, MNT, MXI1, POU2F2, RUNX3, TCF3, TCF7L2, THAP1, USF1, YY1, ZBTB7A, ZEB1, ZNF207, ZNF263, ZNF639 [ReMap, DoRothEA confidence D]; CEBPA, E2F4, ETS1, HNF4A, MITF, PRDM14, STAT1, TFAP2C, VDR [PAZAR, DoRothEA confidence D]; E2F1 [ENCODE-proximal]; EGR1 [PAZAR, ReMap, DoRothEA confidence B]; PAX5 [ENCODE-proximal, JASPAR, ReMap, DoRothEA confidence C]; RXRA, SREBF2 [ARACNe-GTEx, ReMap, DoRothEA confidence C]; TCF12 [JASPAR, ReMap, DoRothEA confidence C]